# Amino acid metabolism > degradation

Organism: Prasinoderma coloniale
Source: MapMan bin assignment (PLAZA 5.0)

Amino acid metabolism > degradation > arginine (2):
PRCOL_00002215, PRCOL_00002216

Amino acid metabolism > degradation > gamma-aminobutyrate (GABA) (4):
PRCOL_00006022, PRCOL_00000335, PRCOL_00003491, PRCOL_00004451

Amino acid metabolism > degradation > lysine (2):
PRCOL_00000833, PRCOL_00001074

Amino acid metabolism > degradation > threonine (1):
PRCOL_00004029

Amino acid metabolism > degradation > cysteine (3):
- PRCOL_00005441
- PRCOL_00005922
- PRCOL_00006295

Amino acid metabolism > degradation > branched-chain amino acid (15):
PRCOL_00000103, PRCOL_00006115, PRCOL_00006980, PRCOL_00003135, PRCOL_00004433, PRCOL_00000070, PRCOL_00002051, PRCOL_00005038, PRCOL_00001901, PRCOL_00006365, PRCOL_00006414, PRCOL_00004605, PRCOL_00005061, PRCOL_00002410, PRCOL_00005233

Amino acid metabolism > degradation > aromatic amino acid (6):
PRCOL_00000185, PRCOL_00001448, PRCOL_00002160, PRCOL_00002649, PRCOL_00004980, PRCOL_00005983

Identifier: 4.2
Parent bin: Amino acid metabolism
Child terms with annotated genes: Amino acid metabolism > degradation > arginine (2); Amino acid metabolism > degradation > gamma-aminobutyrate (GABA) (4); Amino acid metabolism > degradation > lysine (2); Amino acid metabolism > degradation > threonine (1); Amino acid metabolism > degradation > cysteine (3); Amino acid metabolism > degradation > branched-chain amino acid (15); Amino acid metabolism > degradation > aromatic amino acid (6)
